# Autoimmune thyroid disease - Propithecus coquereli (Coquerel's sifaka)
KEGG pathway pcoq05320
Organism: Propithecus coquereli (Coquerel's sifaka) (Eukaryotes > Animals > Mammals > Primates)
Derived from the reference map by orthology, which does not show that the pathway is active here.
Class: Human Diseases > Immune disease

Interactions and regulation (reference wiring, genes placed by orthology):
CD80/CD86 activates CD28.
105810148 [MHC2] group (105810148 [MHC2], 105817835 [MHC2], 105817913 [MHC2], 105824372 [MHC2], 105824381 [MHC2], 105824383 [MHC2], 105824384 [MHC2], 105824385 [MHC2], 105824386 [MHC2], 105824388 [MHC2], 105824389 [MHC2]) activates 105814175 [TRAV].
FASLG activates FAS.
105817268 [MHC1] group (105817268 [MHC1], 105817288 [MHC1], 105817290 [MHC1], 105817294 [MHC1], 105817846 [MHC1], 105817910 [MHC1]) activates 105814175 [TRAV].
CD40LG activates CD40.
105822769 [IGH]/105825941 [IGH] activates TSHR.
CD86 activates CD28.
105822769 [IGH]/105825941 [IGH] inhibits TSHR.

Genes:
TPO (105824646): thyroid peroxidase isoform X1 [K00431; EC 1.11.1.8]
GZMB (105812752): granzyme B [K01353; EC 3.4.21.79]
CD40 (105807125): tumor necrosis factor receptor superfamily member 5 isoform X1 [K03160]
CD40LG (105819267): CD40 ligand isoform X1 [K03161]
TSHR (105819792): thyrotropin receptor [K04249]
FASLG (105821114): tumor necrosis factor ligand superfamily member 6 isoform X1 [K04389]
FAS (105822691): tumor necrosis factor receptor superfamily member 6 [K04390]
TSHB (105810584): thyrotropin subunit beta [K05251]
CD80 (105806381): T-lymphocyte activation antigen CD80 [K05412]
CD86 (105806444): T-lymphocyte activation antigen CD86 [K05413]
105827001: interferon alpha [K05414]
IL5 (105821008): interleukin-5 [K05428]
IL2 (105815260): interleukin-2 [K05429]
IL4 (105816021): interleukin-4 isoform X1 [K05430]
IL10 (105805858): interleukin-10 [K05443]
CD28 (105819099): T-cell-specific surface glycoprotein CD28 isoform X1 [K06470]
CTLA4 (105819124): cytotoxic T-lymphocyte protein 4 isoform X1 [K06538]
105817268: patr class I histocompatibility antigen, A-108 alpha chain-like [K06751]
105817288: HLA class I histocompatibility antigen, B-14 alpha chain-like isoform X1 [K06751]
105817290: patr class I histocompatibility antigen, A-126 alpha chain-like isoform X1 [K06751]
105817294: HLA class I histocompatibility antigen, B-41 alpha chain-like [K06751]
105817846: HLA class I histocompatibility antigen, B-8 alpha chain-like [K06751]
105817910: HLA class I histocompatibility antigen, B-46 alpha chain-like [K06751]
105810148: HLA class II histocompatibility antigen, DQ alpha 2 chain-like [K06752]
105817835: HLA class II histocompatibility antigen, DRB1-4 beta chain-like [K06752]
105817913: mamu class II histocompatibility antigen, DR alpha chain [K06752]
105824372: H-2 class II histocompatibility antigen, I-E beta chain-like [K06752]
105824381: HLA class II histocompatibility antigen, DO beta chain [K06752]
105824383: HLA class II histocompatibility antigen, DQ beta 1 chain-like [K06752]
105824384: HLA class II histocompatibility antigen, DP beta 1 chain-like [K06752]
105824385: HLA class II histocompatibility antigen, DP alpha 1 chain [K06752]
105824386: HLA class II histocompatibility antigen, DM alpha chain [K06752]
105824388: HLA class II histocompatibility antigen, DM beta chain [K06752]
105824389: HLA class II histocompatibility antigen, DO alpha chain [K06752]
105822769: immunoglobulin heavy chain [K06856]
105825941: immunoglobulin heavy chain [K06856]
PRF1 (105821806): perforin-1 [K07818]
CGA (105805309): glycoprotein hormones alpha chain [K08522]
105814175: T cell receptor alpha chain V region [K10784]
TG (105813392): thyroglobulin [K10809]
